A KEGG organism pathway
Organism: Agrilus planipennis (emerald ash borer) (Eukaryotes > Animals > Insects > Coleoptera)
The steps and any description are KEGG's general ones. This genome's genes are matched to them by orthology.

Interactions and regulation (reference wiring, genes placed by orthology):
Key: -> activation, -| inhibition, => induced expression, =| repressed expression, --- binding, -+- dissociation, ..> indirect effect, -/- lost interaction, ... state change.
the complex of Abi + Hem + Sra-1 -> Arpc5 group (Arpc5, Arpc4, Arpc3A, Arpc1, Arp3, Arp2, Arpc2)
Arpc5 group -> 108735253 [ACTB_G1]/108744249 [ACTB_G1]/108745166 [ACTB_G1]
wg group (wg, Wnt6, Wnt2, Wnt10, 108735129 [WNT4], 108734763 [WNT5], 108741138 [WNT11]) -> the complex of arr + 108738869 [FZD9_10] group (108738869 [FZD9_10], 112903843 [FZD5_8], 108744327 [FZD1_7], 112904960 [FZD1_7], 108744150 [FZD4])
the complex of arr + 108738869 [FZD9_10] group -> dsh
dsh -| the complex of 108740221 [GSK3B] + Axn + 108738806 [APC]
108734296 [CDH23] -+- p120ctn; 108745213 [CTNNB1]/112903999 [CTNNB1]
p120ctn -> Vav
p120ctn -| Rho1
Vav -> Cdc42; Mtl group (Mtl, 108737091 [RAC1], 108741923 [RAC1], 108742184 [RAC1])
Rho1 -> 108736918 [ROCK1]
108736918 [ROCK1] -> IKKbeta (indirect effect)
IKKbeta -> cact (phosphorylation)
cact -+- 108741595 [NFKB1]
108745213 [CTNNB1]/112903999 [CTNNB1] -> 108745213 [CTNNB1]/112903999 [CTNNB1] (indirect effect)
108745213 [CTNNB1]/112903999 [CTNNB1] -+- 108740632 [CTNNA]
108745213 [CTNNB1]/112903999 [CTNNB1] -> the complex of pan + nej
108740632 [CTNNA] -| IKKbeta
108740221 [GSK3B] -| 108745213 [CTNNB1]/112903999 [CTNNB1] (phosphorylation)
Axn -> the complex of 108740221 [GSK3B] + 108738806 [APC] + CkIalpha
108734296 [CDH23] --- 108745213 [CTNNB1]/112903999 [CTNNB1]; p120ctn
108734296 [CDH23] -> Egfr/112904058 [EGFR]; Cad96Ca
p120ctn -> 108740657 [ARHGAP35]
108740657 [ARHGAP35] -| Rho1
108745213 [CTNNB1]/112903999 [CTNNB1] --- 108740632 [CTNNA]
108740632 [CTNNA] --- 108735253 [ACTB_G1]/108744249 [ACTB_G1]/108745166 [ACTB_G1]; pyd group (pyd, 108740093 [AF6], 108743532 [VCL], 108733939 [ACTN1_4])
108740632 [CTNNA] -> the complex of kibra + Mer
pyd group --- 108735253 [ACTB_G1]/108744249 [ACTB_G1]/108745166 [ACTB_G1]
kibra -> the complex of wts + mats
the complex of wts + mats -| the complex of scalloped/108743645 [TEAD] + 108735287 [YAP1] (phosphorylation)
Mer -> the complex of sav + hpo
the complex of sav + hpo -> wts (phosphorylation)
Tao -> lic (phosphorylation)
lic -> 108737316 [P38] (phosphorylation)
108737316 [P38] -> Tao
Egfr/112904058 [EGFR] -> Ras64B/Ras85D/108744351 [MRAS] (indirect effect)
Dsor1 -> rl (phosphorylation)
the complex of Abi + Hem + Sra-1 -> Arpc5 group
108735253 [ACTB_G1]/108744249 [ACTB_G1]/108745166 [ACTB_G1] -> Grd group (Grd, Rdl, Lcch3, 108741458 [GABRA]) (indirect effect)
108735304 [ERBIN] -| Sur-8
Sur-8 -> Ras64B/Ras85D/108744351 [MRAS]
108732354 [PCDH15] --- 108734296 [CDH23]
108734296 [CDH23] --- Sans/108738449 [USH1C]
Sans/108738449 [USH1C] --- Myo31DF group (Myo31DF, Myo95E, 108733090 [MYO1], 108732938 [MYO7A], 108740716 [MYO7A])
108734296 [CDH23] --- 108732354 [PCDH15]
108732354 [PCDH15] --- the complex of 108736127 [TMC] + Cib2
wg group -> the complex of arr + 108738869 [FZD9_10] group
the complex of arr + 108738869 [FZD9_10] group -> 108745213 [CTNNB1]/112903999 [CTNNB1] (indirect effect)
108745213 [CTNNB1]/112903999 [CTNNB1] -> the complex of pan + nej
ds --- ft
ft --- 108735039 [MPP5]; Gug
stan --- the complex of stan + Vang
kug --- Gug; Abi/Hem/Sra-1; ena
Vang -> 108733536 [PRICKLE]
108734763 [WNT5]/108741138 [WNT11] -> the complex of stan + 108738869 [FZD9_10] group
the complex of stan + 108738869 [FZD9_10] group -> the complex of dsh + dgo
the complex of dsh + dgo -> DAAM
the complex of dsh + dgo -> Mtl group (indirect effect)
DAAM -+- Rho1
Rho1 -> bsk (indirect effect)
Mtl group -> bsk (indirect effect)

Genes:
108735129: protein Wnt-1-like [K00408]
108734763: protein Wnt-5b [K00444]
Wnt6 (108739210): protein Wnt-6 [K00445]
Wnt2 (108735339): protein Wnt-7b [K00572]
Wnt10 (108739205): protein Wnt-10b [K01357]
108741138: protein Wnt-11b-1-like [K01384]
108738806: adenomatous polyposis coli protein [K02085]
108745213: armadillo segment polarity protein isoform X1 [K02105]
112903999: armadillo segment polarity protein isoform X1 [K02105]
Axn (108744112): axin isoform X1 [K02157]
dsh (108738927): segment polarity protein dishevelled homolog DVL-3 [K02353]
108744150: frizzled-4-like [K02354]
112903843: frizzled-2 [K02375]
108744327: frizzled-7 [K02432]
112904960: frizzled-7-like [K02432]
108741595: nuclear factor NF-kappa-B p105 subunit [K02580]
pan (108741021): putative uncharacterized protein DDB_G0282133 isoform X2 [K02620]
108738869: frizzled-4-like isoform X1 [K02842]
arr (108736362): low-density lipoprotein receptor-related protein 6 [K03068]
108740221: glycogen synthase kinase-3 beta isoform X1 [K03083; EC 2.7.11.26]
wg (108739209): protein Wnt-1 isoform X1 [K03209]
Egfr (108735607): epidermal growth factor receptor isoform X1 [K04361; EC 2.7.10.1]
112904058: epidermal growth factor receptor-like [K04361; EC 2.7.10.1]
Cad96Ca (108734977): tyrosine kinase receptor Cad96Ca [K04362; EC 2.7.10.1]
Dsor1 (108735268): dual specificity mitogen-activated protein kinase kinase dSOR1 [K04368; EC 2.7.12.2]
rl (108744488): mitogen-activated protein kinase 1 [K04371; EC 2.7.11.24]
108737091: ras-related protein Rac1 [K04392]
Mtl (108737511): ras-related C3 botulinum toxin substrate 1 isoform X1 [K04392]
108741923: rho-related protein racC-like [K04392]
108742184: ras-like GTP-binding protein RhoL isoform X1 [K04392]
Cdc42 (108733720): cdc42 homolog [K04393]
hpo (108735305): serine/threonine-protein kinase 3 [K04412]
Tao (108743598): serine/threonine-protein kinase Tao isoform X2 [K04429; EC 2.7.11.1]
lic (108742532): dual specificity mitogen-activated protein kinase kinase 6 [K04432; EC 2.7.12.2]
bsk (108733634): stress-activated protein kinase JNK isoform X1 [K04440; EC 2.7.11.24]
108737316: mitogen-activated protein kinase p38b isoform X1 [K04441; EC 2.7.11.24]
nej (108740623): CREB-binding protein isoform X1 [K04498; EC 2.3.1.48]
108735412: presenilin homolog isoform X1 [K04505; EC 3.4.23.-]
Vang (108740999): vang-like protein 2-B isoform X1 [K04510]
108733536: protein espinas isoform X1 [K04511]
DAAM (108736670): disheveled-associated activator of morphogenesis 1 isoform X1 [K04512]
Rho1 (108735442): ras-like GTP-binding protein Rho1 [K04513]
108736918: rho-associated protein kinase 2 isoform X1 [K04514; EC 2.7.11.39]
stan (108739966): protocadherin-like wing polarity protein stan [K04600]
cact (108743408): NF-kappa-B inhibitor cactus [K04734]
dnt (108737340): tyrosine-protein kinase Dnt isoform X1 [K05128; EC 2.7.10.1]
108741458: gamma-aminobutyric acid receptor subunit alpha-6 [K05175]
Grd (108743010): gamma-aminobutyric acid receptor alpha-like [K05175]
Rdl (108732436): gamma-aminobutyric acid receptor subunit beta isoform X1 [K05181]
Lcch3 (108741456): gamma-aminobutyric acid receptor subunit beta-like [K05181]
Gug (108735800): uncharacterized protein LOC108735800 [K05628]
108740632: catenin alpha [K05691]
108735253: actin-5C [K05692]
108744249: actin, muscle [K05692]
108745166: actin, muscle [K05692]
108733939: alpha-actinin, sarcomeric isoform X1 [K05699]
108743532: vinculin isoform X1 [K05700]
pyd (108735048): tight junction protein 1 [K05701]
108740093: afadin [K05702]
Fak (108734385): focal adhesion kinase 1 isoform X1 [K05725; EC 2.7.10.2]
Vav (108735720): guanine nucleotide exchange factor VAV [K05730]
108740657: glucocorticoid receptor DNA-binding factor 1 [K05732]
ena (108736300): enabled [K05746]
Sra-1 (108739957): cytoplasmic FMR1-interacting protein isoform X1 [K05749]
Hem (108734963): NCK-associated protein 1 [K05750]
Abi (108734320): abl interactor 2 [K05751]
Arpc5 (108736990): actin-related protein 2/3 complex subunit 5 [K05754]
Arpc4 (108739310): actin-related protein 2/3 complex subunit 4 [K05755]
Arpc3A (108739320): actin-related protein 2/3 complex subunit 3 [K05756]
Arpc1 (108744270): actin-related protein 2/3 complex subunit 1A [K05757]
Arpc2 (108740033): probable actin-related protein 2/3 complex subunit 2 [K05758]
108735039: MAGUK p55 subfamily member 5 isoform X1 [K06091]
108743283: gamma-secretase subunit pen-2 [K06170]
108735811: nicastrin [K06171]
aph-1 (108743034): gamma-secretase subunit Aph-1 [K06172]
108734545: serine/threonine-protein phosphatase alpha-2 isoform-like isoform X1 [K06269; EC 3.1.3.16]
108735842: serine/threonine-protein phosphatase alpha-2 isoform isoform X1 [K06269; EC 3.1.3.16]
108741329: serine/threonine-protein phosphatase PP1-beta catalytic subunit isoform X1 [K06269; EC 3.1.3.16]
112903934: serine/threonine-protein phosphatase PP1-beta catalytic subunit [K06269; EC 3.1.3.16]
14-3-3epsilon (108740252): 14-3-3 protein epsilon [K06630]
mats (108738992): MOB kinase activator-like 1 [K06685]
108734318: disintegrin and metalloproteinase domain-containing protein 10 [K06704; EC 3.4.24.81]
kuz (108734964): disintegrin and metalloproteinase domain-containing protein 10 isoform X1 [K06704; EC 3.4.24.81]
108734296: cadherin 23 [K06813]
IKKbeta (108739858): inhibitor of nuclear factor kappa-B kinase subunit beta [K07209; EC 2.7.11.10]
Ras85D (108737639): ras-like protein 1 [K07827]
Ras64B (108738282): ras-like protein 2 [K07830]
108744351: ras-related protein M-Ras [K07831]
wts (108735639): serine/threonine-protein kinase Warts [K08791; EC 2.7.11.1]
CkIalpha (108745253): casein kinase I isoform X1 [K08957; EC 2.7.11.1]
scalloped (108743284): transcriptional enhancer factor TEF-1-like [K09448]
108743645: transcriptional enhancer factor TEF-1-like [K09448]
Myo31DF (108732623): myosin-IA isoform X1 [K10356]
108733090: myosin-IB [K10356]
Myo95E (108737363): unconventional myosin-Ib [K10356]
108732938: myosin-VIIa isoform X1 [K10359]
108740716: myosin-VIIa-like [K10359]
108735304: erbb2-interacting protein [K12796]
108735241: 14-3-3 protein zeta isoform X1 [K16197]
112905296: 14-3-3 protein zeta-like [K16197]
108732354: protocadherin-15 [K16500]
kug (108737875): fat-like cadherin-related tumor suppressor homolog isoform X1 [K16506]
ds (108734026): protein dachsous [K16507]
ft (108742718): cadherin-related tumor suppressor [K16669]
Mer (108735840): merlin [K16684]
kibra (108745136): protein kibra isoform X1 [K16685]
sav (108738874): protein salvador homolog 1 [K16686]
108735287: transcriptional coactivator YAP1-A [K16687]
Arp2 (108744708): actin-related protein 2 isoform X2 [K17260]
Arp3 (108741564): actin-related protein 3 [K18584]
Sur-8 (108743082): leucine-rich repeat protein SHOC2 [K19613]
dgo (108742425): ankyrin repeat domain-containing protein 6 [K21435]
108738449: harmonin [K21877]
Sans (108737844): Usher syndrome type-1G protein [K21878]
108736127: transmembrane channel-like protein 5 isoform X1 [K21988]
p120ctn (108743117): catenin delta-2 isoform X1 [K23491]
Cib2 (108741270): calcium and integrin-binding protein 2 [K23837]

The pathway described above: Cadherin signaling - Agrilus planipennis (emerald ash borer)
KEGG pathway apln04519
